A KEGG organism pathway
Organism: Kangiella aquimarina (Prokaryotes > Bacteria > other Gammaproteobacteria > Kangiella)
Genes are placed on KEGG's reference pathway by orthology. The organism may not use every step.
Only part of this genome's gene assignments is listed here.

[Genes]
SR900_10025: MraY family glycosyltransferase [K02851; EC 2.7.8.33, 2.7.8.35]

Name of this pathway: O-Antigen repeat unit biosynthesis - Kangiella aquimarina
KEGG pathway kam00542
Class: Metabolism > Glycan biosynthesis and metabolism
